A KEGG organism pathway
Organism: Staphylococcus warneri (Prokaryotes > Bacteria > Bacilli > Staphylococcus)
Projected from a reference pathway through KEGG orthologs, so not all of it need apply to this organism.

Reactions
  4-Aminobutanoate <=> Succinate semialdehyde. 4-Aminobutanoate + 2-Oxoglutarate <=> Succinate semialdehyde + L-Glutamate (R01648, EC 2.6.1.19). Catalysed by 4-aminobutyrate aminotransferase: A284_01480.
  L-Glutamate <=> Ammonia + 2-Oxoglutarate. L-Glutamate + NAD+ + H2O <=> 2-Oxoglutarate + Ammonia + NADH + H+ (R00243, EC 1.4.1.2). Catalysed by glutamate dehydrogenase: A284_08935.
  L-Glutamate <=> Ammonia + 2-Oxoglutarate. L-Glutamate + NADP+ + H2O <=> 2-Oxoglutarate + Ammonia + NADPH + H+ (R00248, EC 1.4.1.13). Catalysed by glutamate synthase (NADPH) large chain: A284_10995; glutamate synthase (NADPH) small chain: gltD (A284_10990).
  L-Glutamine + 2-Oxoglutarate => L-Glutamate. 2 L-Glutamate + NADP+ <=> L-Glutamine + 2-Oxoglutarate + NADPH + H+ (R00114, EC 1.4.1.13). Catalysed by glutamate synthase (NADPH) large chain: A284_10995; glutamate synthase (NADPH) small chain: gltD.
  L-Glutamate => L-Glutamine. ATP + L-Glutamate + Ammonia <=> ADP + Orthophosphate + L-Glutamine (R00253, EC 6.3.1.2). Catalysed by glutamine synthetase: A284_07075.
  L-Glutamine => Ammonia + L-Glutamate. L-Glutamine + H2O <=> L-Glutamate + Ammonia (R00256, EC 3.5.1.2, 6.3.5.5). Catalysed by carbamoyl-phosphate synthase large subunit: carB (A284_07595); carbamoyl-phosphate synthase small subunit: A284_07600; phosphoribosylformylglycinamidine synthase subunit PurQ / glutaminase: A284_08485.
  L-Glutamine => Carbamoyl phosphate. 2 ATP + L-Glutamine + HCO3- + H2O <=> 2 ADP + Orthophosphate + L-Glutamate + Carbamoyl phosphate (R00575, EC 6.3.5.5). Catalysed by carbamoyl-phosphate synthase large subunit: carB; carbamoyl-phosphate synthase small subunit: A284_07600.
  2-Oxoglutaramate => 2-Oxoglutarate. 2-Oxoglutaramate + H2O <=> 2-Oxoglutarate + Ammonia (R00269, EC 3.5.1.3). Catalysed by omega-amidase: A284_04280.
  L-Glutamine => D-Glucosamine 6-phosphate. L-Glutamine + D-Fructose 6-phosphate <=> L-Glutamate + D-Glucosamine 6-phosphate (R00768, EC 2.6.1.16). Catalysed by glutamine---fructose-6-phosphate transaminase (isomerizing): A284_03710.
  L-Glutamine => 5-Phosphoribosylamine. 5-Phosphoribosylamine + Diphosphate + L-Glutamate <=> L-Glutamine + 5-Phospho-alpha-D-ribose 1-diphosphate + H2O (R01072, EC 2.4.2.14). Catalysed by amidophosphoribosyltransferase: A284_08475.
  (S)-1-Pyrroline-5-carboxylate <=> L-Glutamate. (S)-1-Pyrroline-5-carboxylate + NAD+ + 2 H2O <=> L-Glutamate + NADH + H+ (R00707, EC 1.2.1.88). Catalysed by 1-pyrroline-5-carboxylate dehydrogenase: A284_01700.
  (S)-1-Pyrroline-5-carboxylate <=> L-Glutamate. (S)-1-Pyrroline-5-carboxylate + NADP+ + 2 H2O <=> L-Glutamate + NADPH + H+ (R00708, EC 1.2.1.88). Catalysed by 1-pyrroline-5-carboxylate dehydrogenase: A284_01700.
  Pyruvate => L-Alanine. L-Alanine + NAD+ + H2O <=> Pyruvate + Ammonia + NADH + H+ (R00396, EC 1.4.1.1). Catalysed by alanine dehydrogenase: A284_05250.
  2-Oxosuccinamate => Oxaloacetate. 2-Oxosuccinamate + H2O <=> Oxaloacetate + Ammonia (R00348, EC 3.5.1.3). Catalysed by omega-amidase: A284_04280.
  L-Asparagine => L-Aspartate. L-Asparagine + H2O <=> L-Aspartate + Ammonia (R00485, EC 3.5.1.1). Catalysed by L-asparaginase: A284_06290.
  L-Aspartate => N6-(1,2-Dicarboxyethyl)-AMP. GTP + IMP + L-Aspartate <=> GDP + Orthophosphate + N6-(1,2-Dicarboxyethyl)-AMP (R01135, EC 6.3.4.4). Catalysed by adenylosuccinate synthase: A284_00090.
  N6-(1,2-Dicarboxyethyl)-AMP => Fumarate. N6-(1,2-Dicarboxyethyl)-AMP <=> Fumarate + AMP (R01083, EC 4.3.2.2). Catalysed by adenylosuccinate lyase: A284_04455.
  L-Aspartate => N-Carbamoyl-L-aspartate. Carbamoyl phosphate + L-Aspartate <=> Orthophosphate + N-Carbamoyl-L-aspartate (R01397, EC 2.1.3.2). Catalysed by aspartate carbamoyltransferase catalytic subunit: pyrB (A284_07610).
  L-Aspartate => N-(L-Arginino)succinate. ATP + L-Citrulline + L-Aspartate <=> AMP + Diphosphate + N-(L-Arginino)succinate (R01954, EC 6.3.4.5). Catalysed by argininosuccinate synthase: A284_08910.
  N-(L-Arginino)succinate => Fumarate. N-(L-Arginino)succinate <=> Fumarate + L-Arginine (R01086, EC 4.3.2.1). Catalysed by argininosuccinate lyase: A284_08915.

Compounds on the reference map, across all species
Ammonia; Pyruvate; L-Glutamate; 2-Oxoglutarate; Oxaloacetate; L-Alanine; Succinate; L-Aspartate; L-Glutamine; Fumarate; L-Asparagine; Citrate; Carbamoyl phosphate; Succinate semialdehyde; 4-Aminobutanoate; D-Glucosamine 6-phosphate; D-Aspartate; N-Carbamoyl-L-aspartate; 2-Oxoglutaramate; N-Acetyl-L-aspartate; 2-Oxosuccinamate; 5-Phosphoribosylamine; N-(L-Arginino)succinate; N6-(1,2-Dicarboxyethyl)-AMP; (S)-1-Pyrroline-5-carboxylate; N-Acetylaspartylglutamate; beta-Citryl-L-glutamate; N-Acetylaspartylglutamylglutamate

This pathway is Alanine, aspartate and glutamate metabolism - Staphylococcus warneri.
KEGG pathway swa00250
Class: Metabolism > Amino acid metabolism

Related pathways
  Glycolysis / Gluconeogenesis; Citrate cycle (TCA cycle); Arginine biosynthesis; Purine metabolism; Pyrimidine metabolism; Glycine, serine and threonine metabolism; Monobactam biosynthesis; Lysine biosynthesis; Arginine and proline metabolism; Histidine metabolism; beta-Alanine metabolism; Cyanoamino acid metabolism; D-Amino acid metabolism; Glutathione metabolism; Amino sugar and nucleotide sugar metabolism; Pyruvate metabolism; Glyoxylate and dicarboxylate metabolism; Butanoate metabolism; C5-Branched dibasic acid metabolism; Nicotinate and nicotinamide metabolism; Pantothenate and CoA biosynthesis; Porphyrin metabolism; Nitrogen metabolism
